3-deoxy-D-manno-octulosonate biosynthesis in Epilithonimonas bovis DSM 19482

Class: Carbohydrate biosynthesis. Proteins placed by automatic annotation (unreviewed entries).

Sub-pathway: 3-deoxy-D-manno-octulosonate from D-ribulose 5-phosphate
Step 2 of 3: 3-deoxy-8-phosphooctulonate synthase (EC 2.5.1.55). Genes: SAMN05660493_00765 (A0A1U7PVU0)
  D-arabinose 5-phosphate + phosphoenolpyruvate + H2O = 3-deoxy-alpha-D-manno-2-octulosonate-8-phosphate + phosphate [RHEA:14053]
